Organism: Daucus carota
Source: MapMan bin assignment (PLAZA 5.0)

Genes assigned to this bin (2):
- DCAR_008041
- DCAR_022945

MapMan bin: Nutrient uptake > phosphorus assimilation > phosphate homeostasis > E2 ubiquitin-conjugating protein (PHO2)
Identifier: 25.3.3.1
Parent bin: Nutrient uptake > phosphorus assimilation > phosphate homeostasis
